Protein homeostasis > ubiquitin-proteasome system > ubiquitin-fold protein deconjugation > ubiquitin deconjugation > UCH deubiquitinase activities > deubiquitinase (UCH3)
Utricularia gibba, MapMan bin assignment (PLAZA 5.0)

Identifier: 19.2.3.1.3.2
Parent bin: Protein homeostasis > ubiquitin-proteasome system > ubiquitin-fold protein deconjugation > ubiquitin deconjugation > UCH deubiquitinase activities

Genes assigned to this bin (1):
- unitig_0.g1053
